# Amino acid metabolism > biosynthesis > pyruvate family > pyruvate-derived amino acids > leucine > isopropylmalate isomerase heterodimer > large subunit

Organism: Setaria viridis
Source: MapMan bin assignment (PLAZA 5.0)

Genes assigned to this bin (1):
- LOC117865183 (3-isopropylmalate dehydratase large subunit, chloroplastic)

Identifier: 4.1.3.2.5.2.1
Parent bin: Amino acid metabolism > biosynthesis > pyruvate family > pyruvate-derived amino acids > leucine > isopropylmalate isomerase heterodimer
